Protein translocation > nucleus > nucleocytoplasmic transport > cargo receptor activities > import karyopherin (IMB4)
Hordeum vulgare, MapMan bin assignment (PLAZA 5.0)

Identifier: 23.5.1.2.5
Parent bin: Protein translocation > nucleus > nucleocytoplasmic transport > cargo receptor activities

Genes assigned to this bin (1):
- Horvu_MOREX_4H01G341300
